Upstream protein: Cdcp1
Organism: Mus musculus (translated from human by orthology)
Modification: phosphorylation
Evidence: text mining, prediction, high-throughput screens or automatic expansion of pathway diagrams; not curated as such by hand; the effect may be indirect
Protein name: CUB domain-containing protein 1

Proteins and sites reported downstream:
Egfr: Tyr871 [REACH; PMID 27495374]
Erbb2: Tyr1249 [REACH; PMID 25892239]
Erbb3: Tyr1286 [REACH; PMID 25892239]